Organism: Panicum hallii var. hallii ("HAL2")

Inferred computationally, by protein orthology, from the curated rice pathway; names of forms and residue numbers follow that pathway's proteins.

Steps, following the curated links (steps without a link are placed after those that make their inputs):

Step 1: 2-dehydro-3-deoxyphosphoheptonate aldolase
D-erythrose-4-phosphate + H2O + PEP → 3-deoxy-D-arabino-heptulosonate-7-phosphate + Pi
Location: plastid stroma
Catalysed by: 3-deoxy-7-phosphoheptulonate synthase, 3-deoxy-7-phosphoheptulonate synthase activity (EC 2.5.1.54)
Where:
  PEP = phosphonatoenolpyruvate
  3-deoxy-D-arabino-heptulosonate-7-phosphate = 7-phospho-2-dehydro-3-deoxy-D-arabino-heptonic acid
  3-deoxy-7-phosphoheptulonate synthase = any of GQ55_9G455000, GQ55_9G394500, GQ55_6G231600, GQ55_2G438000
Followed by: step 2

Step 2: 3-dehydroquinate synthase
3-deoxy-D-arabino-heptulosonate-7-phosphate → 3DHQ + Pi
Location: plastid stroma
Catalysed by: GQ55_2G337600, 3-dehydroquinate synthase activity (EC 4.2.3.4)
Where:
  3DHQ = 3-dehydroquinate
Followed by: step 3

Step 3: 3-dehydroquinate dehydratase
3DHQ → 3-dehydro-shikimate + H2O
Location: plastid stroma
Catalysed by: GQ55_5G370200, 3-dehydroquinate dehydratase activity (EC 4.2.1.10)
Where:
  3-dehydro-shikimate = 3-dehydroshikimic acid
Followed by: step 4

Step 4: Shikimate 5-dehydrogenase
3-dehydro-shikimate + NADPH → SKM + NADP+
Location: plastid stroma
Catalysed by: GQ55_5G370200, shikimate 3-dehydrogenase (NADP+) activity (EC 1.1.1.25)
Where:
  SKM = shikimic acid
Followed by: step 5

Step 5: shikimate-kinase
SKM + ATP → SKMP + ADP
Location: plastid stroma
Catalysed by: Shikimate kinase, shikimate kinase activity (EC 2.7.1.71)
Where:
  SKMP = 3-phosphoshikimic acid
  Shikimate kinase = any of GQ55_7G302400, GQ55_1G344900, GQ55_1G388900, GQ55_3G441300, GQ55_4G275200, GQ55_9G381500

Step 6: Chorismate synthase
5-enolpyruvyl-shikimate-3-phosphate + Pi → CRSM
Location: plastid stroma
Catalysed by: GQ55_9G538800, chorismate synthase activity (EC 4.2.3.5)
Where:
  5-enolpyruvyl-shikimate-3-phosphate = 5-O-(1-carboxyvinyl)-3-phosphoshikimic acid
  CRSM = chorismic acid

Participating genes (13): GQ55_1G344900, GQ55_1G388900, GQ55_2G337600, GQ55_2G438000, GQ55_3G441300, GQ55_4G275200, GQ55_5G370200, GQ55_6G231600, GQ55_7G302400, GQ55_9G381500, GQ55_9G394500, GQ55_9G455000, GQ55_9G538800

Pathway: Chorismate biosynthesis
Plant Reactome R-PHH-1119430; GO: chorismate biosynthetic process (GO:0009423)

Parent pathway: Amino acid biosynthesis